# Streptococcus sp. KHUD_016

Carbohydrate-active enzymes of this genome, by CAZy family (locus or protein name [GenBank protein]).
Taxonomy ID: 3434346
Lineage: cellular organisms; Bacteria; Bacillati; Bacillota; Bacilli; Lactobacillales; Streptococcaceae; Streptococcus; unclassified Streptococcus
Glycoside Hydrolases (GH) in 33 proteins; GlycosylTransferases (GT) in 24 proteins; Polysaccharide Lyases (PL) in 2 proteins; Carbohydrate Esterases (CE) in 3 proteins; Carbohydrate-Binding Modules (CBM) in 16 proteins

GH1 (3): ACORHV_04150 (LacG) [XWX27533.1]; ACORHV_01100 [XWX26945.1]; ACORHV_02740 [XWX27262.1]
GH2+CBM71+CBM71 (2): ACORHV_06010 (BgaA) [XWX26094.1]; ACORHV_02935 [XWX27301.1]
GH8 (1): ACORHV_06255 [XWX26142.1]
GH13 (2): ACORHV_05790 [XWX26051.1]; ACORHV_01430 [XWX27010.1]
GH20 (1): ACORHV_00405 [XWX26808.1]
GH20+GH20 (1): ACORHV_09420 (StrH) [XWX26688.1]
GH23 (1): ACORHV_04320 [XWX27565.1]
GH25 (1): ACORHV_04025 [XWX27508.1]
GH29 (2): ACORHV_00380 [XWX27673.1]; ACORHV_07995 [XWX26444.1]
GH32 (1): ACORHV_02045 [XWX27131.1]
GH35 (1): ACORHV_09410 [XWX26686.1]
GH38 (1): ACORHV_00395 [XWX26806.1]
GH70 (1): ACORHV_02970 [XWX27307.1]
GH73 (1): ACORHV_03545 [XWX27413.1]
GH77 (1): ACORHV_09050 (MalQ) [XWX26618.1]
GH88 (1): ACORHV_07955 [XWX26436.1]
GH92 (1): ACORHV_00385 [XWX26804.1]
GH95 (1): ACORHV_07880 [XWX26421.1]
GH101+CBM32 (1): ACORHV_01535 [XWX27031.1]
GH125 (1): ACORHV_00390 [XWX26805.1]
GT2 (5): ACORHV_06260 [XWX26143.1]; ACORHV_00465 [XWX26820.1]; ACORHV_05725 [XWX26038.1]; ACORHV_06470 [XWX27656.1]; ACORHV_01485 [XWX27021.1]
GT4 (5): ACORHV_03805 [XWX27465.1]; ACORHV_01870 (GtfA) [XWX27097.1]; ACORHV_01470 (Cps2T) [XWX27018.1]; ACORHV_03800 [XWX27464.1]; ACORHV_01475 [XWX27019.1]
GT5 (1): ACORHV_04815 (GlgA) [XWX25869.1]
GT8 (3): ACORHV_01875 (GtfB) [XWX27098.1]; ACORHV_01840 [XWX27091.1]; ACORHV_01835 [XWX27090.1]
GT28 (1): ACORHV_02635 [XWX27242.1]
GT35 (1): ACORHV_09045 (GlgP) [XWX26617.1]
GT51 (3): ACORHV_09015 (Pbp1B) [XWX26611.1]; ACORHV_08670 (Pbp2A) [XWX26560.1]; ACORHV_01545 (Pbp1A) [XWX27033.1]
GT113 (1): ACORHV_01505 [XWX27025.1]
GT119 (2): ACORHV_03760 (FtsW) [XWX27456.1]; ACORHV_02955 [XWX27304.1]
GT121 (1): ACORHV_07275 [XWX27660.1]
GT125 (1): ACORHV_01490 [XWX27022.1]
PL12 (1): ACORHV_07930 [XWX26431.1]
CE4 (1): ACORHV_02990 (PgdA) [XWX27311.1]
CE7 (1): ACORHV_06780 [XWX26241.1]
CE9 (1): ACORHV_08825 (NagA) [XWX26590.1]
CBM32+GH20+CBM32+GH84+CBM32+CBM32 (1): ACORHV_01540 [XWX27032.1]
CBM32+GH85 (1): ACORHV_07810 [XWX26407.1]
CBM34+GH13 (1): ACORHV_04565 [XWX27610.1]
CBM40+GH33 (1): ACORHV_06775 [XWX26240.1]
CBM41+CBM41+CBM48+GH13 (1): ACORHV_01160 [XWX26957.1]
CBM41+CBM48+GH13 (1): ACORHV_04840 (PulA) [XWX25874.1]
CBM48+GH13 (1): ACORHV_04830 (GlgB) [XWX25872.1]
CBM50 (3): ACORHV_08845 [XWX26594.1]; ACORHV_02310 [XWX27181.1]; ACORHV_00500 [XWX26827.1]
CBM70+PL8 (1): ACORHV_07985 [XWX26442.1]